Organism: Eucalyptus grandis
Source: MapMan bin assignment (MapMan 3, Phytozome 201)

Genes assigned to this bin (1):
- saccharate

MapMan bin: not assigned > no ontology
Identifier: 35.1.1008
Parent bin: not assigned > no ontology
